Organism: Pterocles burchelli. Proteins placed by automatic annotation (unreviewed entries).

Other members. Genes: Cyp17a1 (PTEBUR_R04519, A0A7K5Y5T2)

Pathway: steroid biosynthesis (lipid metabolism) in Pterocles burchelli.
